# RNA degradation - Malaciobacter marinus
KEGG pathway amar03018
Organism: Malaciobacter marinus (Prokaryotes > Bacteria > Campylobacterota > Malaciobacter)
Genes are placed on KEGG's reference pathway by orthology. The organism may not use every step.
Class: Genetic Information Processing > Folding, sorting and degradation

Genes
rppH (AMRN_1384): RNA pyrophosphohydrolase [K08311; EC 3.6.1.-]
eno (AMRN_2674): enolase [K01689; EC 4.2.1.11]
pnp (AMRN_1434): polynucleotide phosphorylase [K00962; EC 2.7.7.8]
AMRN_0624: DEAD-box ATP-dependent RNA helicase [K11927; EC 5.6.2.7]
AMRN_1723: DEAD-box ATP-dependent RNA helicase [K11927; EC 5.6.2.7]
rnr (AMRN_2490): ribonuclease R [K12573; EC 3.1.13.1]
AMRN_0064: DEAD-box ATP-dependent RNA helicase [K05592; EC 5.6.2.7]
recQ (AMRN_2415): ATP-dependent DNA helicase [K03654; EC 5.6.2.4]
rho (AMRN_2435): transcription termination factor [K03628]
AMRN_1779: ribonuclease Y [K18682; EC 3.1.-.-]
AMRN_0048: mRNA degradation ribonuclease J1/J2 (metallo-beta-lactamase superfamily) [K12574; EC 3.1.-.-]
dnaK (AMRN_2626): DnaK system heat shock chaperone [K04043]
groEL (AMRN_0573): 60 kD chaperonin (cpn60) [K04077; EC 5.6.1.7]
AMRN_2152: polyphosphate kinase 2 [K22468; EC 2.7.4.34]
ppk2 (AMRN_2153): polyphosphate kinase 2 [K22468; EC 2.7.4.34]
